Organism: Dothistroma septosporum NZE10. Proteins placed by automatic annotation (unreviewed entries).

Sub-pathway: 2-dehydro-3-deoxy-D-gluconate from pectin
Step 1 of 5: pectinesterase (EC 3.1.1.11). Genes: DOTSEDRAFT_137384 (N1PEX6)
  [(1->4)-alpha-D-galacturonosyl methyl ester](n) + n H2O = [(1->4)-alpha-D-galacturonosyl](n) + n methanol + n H(+) [RHEA:22380]

Not placed at a step:
Other members. Genes: DOTSEDRAFT_134632 (N1PG34)

Pathway: pectin degradation (glycan metabolism) in Dothistroma septosporum NZE10.
